A KEGG organism pathway
Organism: Dialister hominis (Prokaryotes > Bacteria > other Bacillota > Dialister)
Projected from a reference pathway through KEGG orthologs, so not all of it need apply to this organism.

Genes:
Dia5BBH33_06160: 5-formyltetrahydrofolate cyclo-ligase [K01934; EC 6.3.3.2]
folA (Dia5BBH33_00460): dihydrofolate reductase [K00287; EC 1.5.1.3]
glyA (Dia5BBH33_07890): serine hydroxymethyltransferase [K00600; EC 2.1.2.1]
thyA (Dia5BBH33_00450): thymidylate synthase [K00560; EC 2.1.1.45]
ybgG (Dia5BBH33_00020): homocysteine S-methyltransferase YbgG [K00547; EC 2.1.1.10]
metH (Dia5BBH33_11500): 5-methyltetrahydrofolate--homocysteine methyltransferase [K00548; EC 2.1.1.13]

This pathway is Folate transport and metabolism - Dialister hominis.
KEGG pathway dho04981
Class: Organismal Systems > Digestive system
